N-acetylmuramate degradation in Lipingzhangella halophila

Class: Amino-sugar metabolism. Proteins placed by automatic annotation (unreviewed entries).

Member: N-acetylmuramic acid 6-phosphate etherase (EC 4.2.1.126). Genes: murQ (F4561_000891, A0A7W7REP9), murQ (F4561_003201, A0A7W7RJ45)
  N-acetyl-D-muramate 6-phosphate + H2O = N-acetyl-D-glucosamine 6-phosphate + (R)-lactate [RHEA:26410]
